# Butanoate metabolism - Desulfurispirillum indicum
KEGG pathway din00650
Organism: Desulfurispirillum indicum (Prokaryotes > Bacteria > Chrysiogenota > Desulfurispirillum)
Projected from a reference pathway through KEGG orthologs, so not all of it need apply to this organism.
Only part of this genome's gene assignments is listed here.
Class: Metabolism > Carbohydrate metabolism

[Reactions]
  Acetyl-CoA <=> Acetoacetyl-CoA. 2 Acetyl-CoA <=> CoA + Acetoacetyl-CoA (R00238, EC 2.3.1.9). Catalysed by acetyl-CoA C-acetyltransferase: Selin_1399.
  Succinate <=> Fumarate. Quinone + Succinate <=> Hydroquinone + Fumarate (R02164, EC 1.3.5.1). Catalysed by succinate dehydrogenase flavoprotein subunit: Selin_2131; succinate dehydrogenase cytochrome b subunit: Selin_2132.
  Pyruvate => (S)-2-Acetolactate. (S)-2-Acetolactate + CO2 <=> 2 Pyruvate (R00226, EC 2.2.1.6). Catalysed by acetolactate synthase I/II/III large subunit: Selin_0104; acetolactate synthase I/III small subunit: Selin_0105.
  Pyruvate => Acetyl-CoA. 2 Reduced ferredoxin + Acetyl-CoA + CO2 + 2 H+ <=> 2 Oxidized ferredoxin + Pyruvate + CoA (R01196, EC 1.2.7.1, 1.2.7.11). Catalysed by pyruvate ferredoxin oxidoreductase alpha subunit: Selin_1936; pyruvate ferredoxin oxidoreductase gamma subunit: Selin_1937; 2-oxoglutarate/2-oxoacid ferredoxin oxidoreductase subunit alpha: Selin_2129; 2-oxoglutarate/2-oxoacid ferredoxin oxidoreductase subunit beta: Selin_2128.
  Butanoyl-CoA => Crotonoyl-CoA. Butanoyl-CoA + FAD <=> FADH2 + Crotonoyl-CoA (R01175, EC 1.3.8.1). Catalysed by butyryl-CoA dehydrogenase: Selin_1396.
  Crotonoyl-CoA <=> (S)-3-Hydroxybutanoyl-CoA. (S)-3-Hydroxybutanoyl-CoA <=> Crotonoyl-CoA + H2O (R03026, EC 4.2.1.150). Catalysed by short-chain-enoyl-CoA hydratase: Selin_1397.
  (S)-3-Hydroxybutanoyl-CoA <=> Acetoacetyl-CoA. (S)-3-Hydroxybutanoyl-CoA + NADP+ <=> Acetoacetyl-CoA + NADPH + H+ (R01976, EC 1.1.1.157). Catalysed by 3-hydroxybutyryl-CoA dehydrogenase: Selin_1398.
